L-arginine biosynthesis in Shewanella mangrovi

Class: Amino-acid biosynthesis. Proteins placed by automatic annotation (unreviewed entries).

Sub-pathway: N(2)-acetyl-L-ornithine from L-glutamate
Step 1 of 4: amino-acid N-acetyltransferase (EC 2.3.1.1). Genes: argA (HR45_16850, A0A094JV37)
  L-glutamate + acetyl-CoA = N-acetyl-L-glutamate + CoA + H(+) [RHEA:24292]
Step 2 of 4: acetylglutamate kinase (EC 2.7.2.8). Genes: argB (HR45_18160, A0A094J824)
  N-acetyl-L-glutamate + ATP = N-acetyl-L-glutamyl 5-phosphate + ADP [RHEA:14629]
Step 3 of 4: N-acetyl-gamma-glutamyl-phosphate reductase (EC 1.2.1.38). Genes: argC (HR45_18155, A0A094JDG0)
  N-acetyl-L-glutamate 5-semialdehyde + phosphate + NADP(+) = N-acetyl-L-glutamyl 5-phosphate + NADPH + H(+) [RHEA:21588]
Step 4 of 4: acetylornithine transaminase (EC 2.6.1.11). Genes: argD (HR45_10935, A0A094JC82)
  N(2)-acetyl-L-ornithine + 2-oxoglutarate = N-acetyl-L-glutamate 5-semialdehyde + L-glutamate [RHEA:18049]

Sub-pathway: carbamoyl phosphate from bicarbonate
Step 1 of 1: carbamoyl-phosphate synthase (glutamine-hydrolyzing) (EC 6.3.5.5). Genes: carA (HR45_12990, A0A094JAN5)
  hydrogencarbonate + L-glutamine + 2 ATP + H2O = carbamoyl phosphate + L-glutamate + 2 ADP + phosphate + 2 H(+) [RHEA:18633]
  L-glutamine + H2O = L-glutamate + NH4(+) [RHEA:15889]
Step 1 of 1: carbamoyl-phosphate synthase (glutamine-hydrolyzing) (EC 6.3.5.5); carbamoyl-phosphate synthase (ammonia) (EC 6.3.4.16). Genes: carB (HR45_12995, A0A094JX14)
  hydrogencarbonate + L-glutamine + 2 ATP + H2O = carbamoyl phosphate + L-glutamate + 2 ADP + phosphate + 2 H(+) [RHEA:18633]
  hydrogencarbonate + NH4(+) + 2 ATP = carbamoyl phosphate + 2 ADP + phosphate + 2 H(+) [RHEA:18029]

Sub-pathway: L-arginine from L-ornithine and carbamoyl phosphate
Step 2 of 3: argininosuccinate synthase (EC 6.3.4.5). Genes: argG (HR45_18170, A0A094JA03)
  L-citrulline + L-aspartate + ATP = 2-(N(omega)-L-arginino)succinate + AMP + diphosphate + H(+) [RHEA:10932]
Step 3 of 3: argininosuccinate lyase (EC 4.3.2.1); amino-acid N-acetyltransferase (EC 2.3.1.1). Genes: argH (HR45_18175, A0A094LLT9)
  2-(N(omega)-L-arginino)succinate = fumarate + L-arginine [RHEA:24020]
  L-glutamate + acetyl-CoA = N-acetyl-L-glutamate + CoA + H(+) [RHEA:24292]

Not placed at a step:
Other members. Genes: argR (HR45_02165, A0A094JJ49)
